L-valine biosynthesis in Roseococcus suduntuyensis

Class: Amino-acid biosynthesis. Proteins placed by automatic annotation (unreviewed entries).

Sub-pathway: L-valine from pyruvate
Step 1 of 4: acetolactate synthase (EC 2.2.1.6). Genes: GGQ83_001585 (A0A840A7W4), GGQ83_001586 (A0A840A9G7)
  2 pyruvate + H(+) = (2S)-2-acetolactate + CO2 [RHEA:25249]
Step 2 of 4: ketol-acid reductoisomerase (NADP(+)) (EC 1.1.1.86); ketol-acid reductoisomerase [NAD(P)(+)] (EC 1.1.1.383). Genes: ilvC (GGQ83_001587, A0A840ACT3)
  (2R)-2,3-dihydroxy-3-methylbutanoate + NADP(+) = (2S)-2-acetolactate + NADPH + H(+) [RHEA:22068]
  (2R,3R)-2,3-dihydroxy-3-methylpentanoate + NADP(+) = (S)-2-ethyl-2-hydroxy-3-oxobutanoate + NADPH + H(+) [RHEA:13493]
Step 3 of 4: dihydroxy-acid dehydratase (EC 4.2.1.9). Genes: ilvD (GGQ83_001614, A0A840AAQ3)
  (2R,3R)-2,3-dihydroxy-3-methylpentanoate = (S)-3-methyl-2-oxopentanoate + H2O [RHEA:27694]
  (2R)-2,3-dihydroxy-3-methylbutanoate = 3-methyl-2-oxobutanoate + H2O [RHEA:24809]
Step 4 of 4: branched-chain-amino-acid transaminase (EC 2.6.1.42). Genes: ilvE (GGQ83_002524, A0A840AEV2)
  L-valine + 2-oxoglutarate = 3-methyl-2-oxobutanoate + L-glutamate [RHEA:24813]
  L-leucine + 2-oxoglutarate = 4-methyl-2-oxopentanoate + L-glutamate [RHEA:18321]
  L-isoleucine + 2-oxoglutarate = (S)-3-methyl-2-oxopentanoate + L-glutamate [RHEA:24801]
